A KEGG organism pathway
Organism: Magallana gigas (Pacific oyster) (Eukaryotes > Animals > other Protostomes > Mollusks)
Genes are placed on KEGG's reference pathway by orthology. The organism may not use every step.

[Reactions]
- 3-Methyl-2-oxobutanoic acid => L-Valine. L-Valine + 2-Oxoglutarate <=> 3-Methyl-2-oxobutanoic acid + L-Glutamate (R01214, EC 2.6.1.42). Catalysed by branched-chain amino acid aminotransferase: 105326858.
- (S)-3-Methyl-2-oxopentanoic acid => L-Isoleucine. L-Isoleucine + 2-Oxoglutarate <=> (S)-3-Methyl-2-oxopentanoic acid + L-Glutamate (R02199, EC 2.6.1.42). Catalysed by branched-chain amino acid aminotransferase: 105326858.
- L-Threonine => 2-Oxobutanoate. L-Threonine <=> 2-Oxobutanoate + Ammonia (R00996, EC 4.3.1.19). Catalysed by threonine dehydratase: 105331397; L-serine/L-threonine ammonia-lyase: 105345373, 105345374.
- L-Leucine <=> 4-Methyl-2-oxopentanoate. L-Leucine + 2-Oxoglutarate <=> 4-Methyl-2-oxopentanoate + L-Glutamate (R01090, EC 2.6.1.42). Catalysed by branched-chain amino acid aminotransferase: 105326858.

This pathway is Valine, leucine and isoleucine biosynthesis - Magallana gigas (Pacific oyster).
KEGG pathway crg00290
Class: Metabolism > Amino acid metabolism
